EMBL GEMs Methyloceanibacter stevinii R 67176: 4 hydroxyphenylacetate catabolism
Organism: Methyloceanibacter stevinii R 67176
4 reactions and 1 gene.
The model file names no subsystems; reactions are grouped by the subsystem or pathway that their identifiers have in BiGG, VMH, KEGG or MetaCyc, so a group may be only a fragment of its pathway.

1. 4 hydroxyphenylacetate 3 monooxygenase FADH2, EC 1.14.14.9
   Flavin adenine dinucleotide reduced + O2 + 4-Hydroxyphenylacetate => Flavin adenine dinucleotide oxidized + H2O + 3-4-Dihydroxyphenylacetate  (cytosol)
   Genes: WP_069445232.1

2. 3 4 dihydroxyphenylacetate 2 3 dioxygenase, EC 1.13.11.15
   O2 + 3-4-Dihydroxyphenylacetate => H+ + 2-Hydroxy-5-carboxymethylmuconate-Semialdehyde  (cytosol)

3. 4 carboxy 2 hydroxymuconate 6 semialdehyde dehydrogenase, EC 1.2.1.60
   H2O + Nicotinamide adenine dinucleotide + 2-Hydroxy-5-carboxymethylmuconate-Semialdehyde => 2 H+ + Nicotinamide adenine dinucleotide - reduced + 5-Carboxymethyl-2-hydroxymuconate  (cytosol)

4. 5 carboxymethyl 2 hydroxymuconate delta isomerase, EC 5.3.3.10
   5-Carboxymethyl-2-hydroxymuconate => 5-Carboxy-2-oxohept-3-enedioate  (cytosol)